# Valine, leucine and isoleucine biosynthesis - Cohnella abietis
KEGG pathway cohn00290
Organism: Cohnella abietis (Prokaryotes > Bacteria > Bacilli > Cohnella)
The steps and any description are KEGG's general ones. This genome's genes are matched to them by orthology.
Class: Metabolism > Amino acid metabolism

[Valine/isoleucine biosynthesis, pyruvate => valine / 2-oxobutanoate => isoleucine (module M00019, complete in this genome)]
Step 1: Pyruvate => (S)-2-Acetolactate. (S)-2-Acetolactate + CO2 <=> 2 Pyruvate (R00226, EC 2.2.1.6). Catalysed by acetolactate synthase I/II/III large subunit: ilvB (KCTCHS21_15390), KCTCHS21_21050; acetolactate synthase I/III small subunit: ilvH (KCTCHS21_15400).
Step 2: (S)-2-Acetolactate <=> 3-Hydroxy-3-methyl-2-oxobutanoic acid (R05071, EC 1.1.1.86). Catalysed by ketol-acid reductoisomerase: ilvC2 (KCTCHS21_15410).
Step 3: 3-Hydroxy-3-methyl-2-oxobutanoic acid <=> (R)-2,3-Dihydroxy-3-methylbutanoate. (R)-2,3-Dihydroxy-3-methylbutanoate + NADP+ <=> 3-Hydroxy-3-methyl-2-oxobutanoic acid + NADPH + H+ (R04440, EC 1.1.1.86). Catalysed by ketol-acid reductoisomerase: ilvC2.
  Alternative to steps 2-3: (S)-2-Acetolactate => (R)-2,3-Dihydroxy-3-methylbutanoate. (R)-2,3-Dihydroxy-3-methylbutanoate + NADP+ <=> (S)-2-Acetolactate + NADPH + H+ (R04439, EC 1.1.1.86). Catalysed by ketol-acid reductoisomerase: ilvC2.
Step 4: (R)-2,3-Dihydroxy-3-methylbutanoate => 3-Methyl-2-oxobutanoic acid. (R)-2,3-Dihydroxy-3-methylbutanoate <=> 3-Methyl-2-oxobutanoic acid + H2O (R04441, EC 4.2.1.9). Catalysed by dihydroxy-acid dehydratase: ilvD_1 (KCTCHS21_42070), ilvD_2 (KCTCHS21_43060).
Step 5: 3-Methyl-2-oxobutanoic acid => L-Valine. L-Valine + 2-Oxoglutarate <=> 3-Methyl-2-oxobutanoic acid + L-Glutamate (R01214, EC 2.6.1.42). Catalysed by branched-chain amino acid aminotransferase: ilvK (KCTCHS21_57980).
Step 6: New starting compound: 2-Oxobutanoate => (S)-2-Aceto-2-hydroxybutanoate. Pyruvate + 2-Oxobutanoate <=> (S)-2-Aceto-2-hydroxybutanoate + CO2 (R08648, EC 2.2.1.6). Catalysed by acetolactate synthase I/II/III large subunit: ilvB, KCTCHS21_21050; acetolactate synthase I/III small subunit: ilvH.
Step 7: (S)-2-Aceto-2-hydroxybutanoate <=> (R)-3-Hydroxy-3-methyl-2-oxopentanoate (R05069, EC 1.1.1.86). Catalysed by ketol-acid reductoisomerase: ilvC2.
Step 8: (R)-3-Hydroxy-3-methyl-2-oxopentanoate <=> (R)-2,3-Dihydroxy-3-methylpentanoate. (R)-2,3-Dihydroxy-3-methylpentanoate + NADP+ <=> (R)-3-Hydroxy-3-methyl-2-oxopentanoate + NADPH + H+ (R05068, EC 1.1.1.86). Catalysed by ketol-acid reductoisomerase: ilvC2.
Step 9: (R)-2,3-Dihydroxy-3-methylpentanoate => (S)-3-Methyl-2-oxopentanoic acid. (R)-2,3-Dihydroxy-3-methylpentanoate <=> (S)-3-Methyl-2-oxopentanoic acid + H2O (R05070, EC 4.2.1.9). Catalysed by dihydroxy-acid dehydratase: ilvD_1, ilvD_2.
Step 10: (S)-3-Methyl-2-oxopentanoic acid => L-Isoleucine. L-Isoleucine + 2-Oxoglutarate <=> (S)-3-Methyl-2-oxopentanoic acid + L-Glutamate (R02199, EC 2.6.1.42). Catalysed by branched-chain amino acid aminotransferase: ilvK.

[Leucine biosynthesis, 2-oxoisovalerate => 2-oxoisocaproate (module M00432, complete in this genome)]
Step 1: 3-Methyl-2-oxobutanoic acid + Acetyl-CoA => alpha-Isopropylmalate. alpha-Isopropylmalate + CoA <=> Acetyl-CoA + 3-Methyl-2-oxobutanoic acid + H2O (R01213, EC 2.3.3.13). Catalysed by 2-isopropylmalate synthase: leuA_1 (KCTCHS21_12310), leuA_2 (KCTCHS21_15420), KCTCHS21_20060.
Step 2: alpha-Isopropylmalate <=> (2R,3S)-3-Isopropylmalate. alpha-Isopropylmalate <=> 2-Isopropylmaleate + H2O (R03968, EC 4.2.1.33). Catalysed by 3-isopropylmalate/(R)-2-methylmalate dehydratase large subunit: leuC (KCTCHS21_26590); 3-isopropylmalate/(R)-2-methylmalate dehydratase small subunit: leuD (KCTCHS21_26600). Then: (2R,3S)-3-Isopropylmalate <=> 2-Isopropylmaleate + H2O (R04001, EC 4.2.1.33). Catalysed by 3-isopropylmalate/(R)-2-methylmalate dehydratase large subunit: leuC; 3-isopropylmalate/(R)-2-methylmalate dehydratase small subunit: leuD.
Step 3: (2R,3S)-3-Isopropylmalate => 4-Methyl-2-oxopentanoate. (2R,3S)-3-Isopropylmalate + NAD+ <=> (2S)-2-Isopropyl-3-oxosuccinate + NADH + H+ (R04426, EC 1.1.1.85). Catalysed by 3-isopropylmalate dehydrogenase: leuB (KCTCHS21_15530). Then: 4-Methyl-2-oxopentanoate + CO2 <=> (2S)-2-Isopropyl-3-oxosuccinate (R01652). Non-enzymatic.

[Isoleucine biosynthesis, pyruvate => 2-oxobutanoate (module M00535, partly present)]
Step 1: Pyruvate => (R)-2-Methylmalate. Reaction R07399. No gene is listed for this step.
Step 2: (R)-2-Methylmalate => 2-Methylmaleate. (R)-2-Methylmalate <=> 2-Methylmaleate + H2O (R03896, EC 4.2.1.35). Catalysed by 3-isopropylmalate/(R)-2-methylmalate dehydratase large subunit: leuC; 3-isopropylmalate/(R)-2-methylmalate dehydratase small subunit: leuD.
Step 3: 2-Methylmaleate => D-erythro-3-Methylmalate. 2-Methylmaleate + H2O <=> D-erythro-3-Methylmalate (R03898, EC 4.2.1.35). Catalysed by 3-isopropylmalate/(R)-2-methylmalate dehydratase large subunit: leuC; 3-isopropylmalate/(R)-2-methylmalate dehydratase small subunit: leuD.
Step 4: D-erythro-3-Methylmalate => 2-Oxobutanoate. 2-Oxobutanoate + CO2 + NADH + H+ <=> D-erythro-3-Methylmalate + NAD+ (R00994, EC 1.1.1.85). Catalysed by 3-isopropylmalate dehydrogenase: leuB.

[Further reactions]
  L-Threonine => 2-Oxobutanoate. L-Threonine <=> 2-Oxobutanoate + Ammonia (R00996, EC 4.3.1.19). Catalysed by threonine dehydratase: ilvA (KCTCHS21_08780).
  L-Leucine <=> 4-Methyl-2-oxopentanoate. L-Leucine + 2-Oxoglutarate <=> 4-Methyl-2-oxopentanoate + L-Glutamate (R01090, EC 2.6.1.42). Catalysed by branched-chain amino acid aminotransferase: ilvK.

[Modules complete in this genome]
  Valine/isoleucine biosynthesis, pyruvate => valine / 2-oxobutanoate => isoleucine (M00019)
  Isoleucine biosynthesis, threonine => 2-oxobutanoate => isoleucine (M00570)
  Leucine biosynthesis, 2-oxoisovalerate => 2-oxoisocaproate (M00432)
